Organism: Setaria italica

Inferred computationally, by protein orthology, from the curated rice pathway; names of forms and residue numbers follow that pathway's proteins.

Steps:

Step 1. 9beta-pimara-7,15-diene->3beta-Hydroxy-9beta-pimara-7,15-diene-19,6beta-olide
9beta-pimara-7,15-diene → 3beta-Hydroxy-9beta-pimara-7,15-diene-19,6beta-olide
Takes place in: plastid stroma
Enzyme or catalyst: Homologues of cytochrome P450 (LOC_OS04G10160.1), aromatase activity (EC 1.14.14.14)
Where:
  Homologues of cytochrome P450 (LOC_OS04G10160.1) = any of LOC101767767, LOC101772065, LOC101772739, LOC101776959, LOC101776139

Members (5): LOC101767767, LOC101772065, LOC101772739, LOC101776139, LOC101776959

Name of the pathway: Momilactone biosynthesis
Plant Reactome R-SIT-1119308; GO: diterpene phytoalexin biosynthetic process (GO:0051502)

Parent pathway: Secondary metabolism